Ubiquinone biosynthesis in Lichenihabitans psoromatis PAMC 29148

Genome GCF_004323635.1 (Alphaproteobacteria); 4 of 9 orthologous groups present.

- UbiA, 4-hydroxybenzoate polyprenyltransferase (COG0382; EC 2.5.1.39): EY713_RS06150 (WP_131114030.1, 310 aa)
- UbiH, 2-polyprenyl-6-methoxyphenol hydroxylase (COG0654; EC 1.14.13.240): EY713_RS03700 (WP_245572880.1, 405 aa), EY713_RS09815 (WP_131114627.1, 412 aa), EY713_RS11570 (WP_210215264.1, 380 aa), EY713_RS12930 (WP_131115433.1, 401 aa), EY713_RS13350 (WP_131115573.1, 561 aa), EY713_RS13480 (WP_131115620.1, 380 aa), EY713_RS18435 (WP_131117807.1, 407 aa), EY713_RS20820 (WP_131118803.1, 425 aa)
- AarF, Probable protein kinase of UbiI (COG0661): EY713_RS11825 (WP_131115074.1, 521 aa), EY713_RS13905 (WP_131115763.1, 544 aa), EY713_RS19945 (WP_131118492.1, 457 aa)
- UbiG, 2-polyprenyl-6-hydroxyphenol methylase (COG2227; EC 2.1.1.222): EY713_RS06320 (WP_131114058.1, 256 aa), EY713_RS13535 (WP_165491132.1, 216 aa), EY713_RS13680 (WP_245573012.1, 258 aa), EY713_RS18660 (WP_131117920.1, 195 aa)
Not found in this genome: UbiC (COG3161), UbiD (COG0043), UbiX (COG0163), COQ7 (COG2941), COQ4 (COG5031)
